Hexose metabolism in Yersinia ruckeri

Class: Carbohydrate metabolism. Proteins placed by automatic annotation (unreviewed entries).

Member: aldose 1-epimerase (EC 5.1.3.3). Genes: galM (NCTC10476_00926, A0A0A8VF03)
  alpha-D-glucose = beta-D-glucose [RHEA:10264]
